Ascorbate and aldarate metabolism in Citrobacter koseri ATCC BAA 895
Subsystem of AGORA2 Citrobacter koseri ATCC BAA 895, a genome-scale metabolic model of Citrobacter koseri ATCC BAA 895, version 2.01. It holds 8 reactions and 7 genes.

1. L-Arabinose:NAD+ 1-oxidoreductase (ANOX), EC 1.1.1.46
   L-arabinose + NAD+ ⇌ L-Arabinono-1,4-lactone + H+ + NADH  (cytosol)
   Genes: 6666666.58943.peg.1412

2. L-ascorbate 6-phosphate lactonase (ASCBPL), EC 3.1.1.-
   L-ascorbate-6-phosphate + H2O → 3-keto-L-gulonate-6-phosphate + H+  (cytosol)
   Genes: 6666666.58943.peg.3147

3. 2,5-diketo-D-gluconate reductase (DKGLCNR1), EC 1.1.1.346
   2,5-diketo-D-gluconate + H+ + NADPH → 2-Dehydro-L-gulonate + NADP+  (cytosol)
   Genes: 6666666.58943.peg.3794 and 6666666.58943.peg.2572

4. galactarate dehydratase (GALCTD), EC 4.2.1.42
   D-Galactarate → 5-Dehydro-4-deoxy-D-glucarate + H2O  (cytosol)
   Genes: 6666666.58943.peg.3902

5. 5-dehydro-4-deoxyglucarate aldolase (GLCRAL), EC 4.1.2.20
   5-Dehydro-4-deoxy-D-glucarate → 2-Hydroxy-3-oxopropanoate + Pyruvate  (cytosol)
   Genes: 6666666.58943.peg.3901

6. 2-dehydro-3-deoxyglucarate aldolase (EC 4.1.2.20) (2DH3DGLCA)
   2-Hydroxy-3-oxopropanoate + Pyruvate ⇌ 2-Dehydro-3-deoxy-D-glucarate  (cytosol)
   Genes: 6666666.58943.peg.3901

7. glucarate dehydratase (GLCRD), EC 4.2.1.40
   D-glucarate(2-) → 5-Dehydro-4-deoxy-D-glucarate + H2O  (cytosol)
   Genes: 6666666.58943.peg.3576

8. D-glucarate hydro-lyase (GLCRHL), EC 4.2.1.40
   D-glucarate(2-) → 2-Dehydro-3-deoxy-D-glucarate + H2O  (cytosol)
   Genes: 6666666.58943.peg.3576